Organism: Bos grunniens. Proteins placed by automatic annotation (unreviewed entries).

Sub-pathway: L-alanine and anthranilate from L-kynurenine
Step 1 of 1: kynureninase (EC 3.7.1.3). Genes: KYNU (A0A8B9WHG7)
  L-kynurenine + H2O = anthranilate + L-alanine + H(+) [RHEA:16813]
  3-hydroxy-L-kynurenine + H2O = 3-hydroxyanthranilate + L-alanine + H(+) [RHEA:25143]
Step 1 of 1: kynureninase (EC 3.7.1.3). Genes: KYNU (A0A8B9WKH5)
  3-hydroxy-L-kynurenine + H2O = 3-hydroxyanthranilate + L-alanine + H(+) [RHEA:25143]
  L-kynurenine + H2O = anthranilate + L-alanine + H(+) [RHEA:16813]

Sub-pathway: kynurenate from L-kynurenine
Step 1 of 2: kynurenine--oxoglutarate transaminase (EC 2.6.1.7); cysteine-S-conjugate beta-lyase (EC 4.4.1.13); kynurenine--glyoxylate transaminase (EC 2.6.1.63). Genes: KYAT3 (A0A8B9WF44)
  L-kynurenine + 2-oxoglutarate = kynurenate + L-glutamate + H2O [RHEA:65560]
  an S-substituted L-cysteine + H2O = a thiol + pyruvate + NH4(+) [RHEA:18121]
  L-kynurenine + glyoxylate = kynurenate + glycine + H2O [RHEA:65896]
  3-hydroxy-L-kynurenine + glyoxylate = xanthurenate + glycine + H2O [RHEA:65900]

Pathway: L-kynurenine degradation (amino-acid degradation) in Bos grunniens.
